# Carbohydrate metabolism > nucleotide sugar biosynthesis > GDP-L-fucose synthesis

Organism: Ostreococcus lucimarinus
Source: MapMan bin assignment (Mercator4 X4, Ensembl Plants 39)

Carbohydrate metabolism > nucleotide sugar biosynthesis > GDP-L-fucose synthesis > de novo biosynthesis (3):
OSTLU_13420, OSTLU_26810, OSTLU_43847

Identifier: 3.8.2
Parent bin: Carbohydrate metabolism > nucleotide sugar biosynthesis
Child terms with annotated genes: Carbohydrate metabolism > nucleotide sugar biosynthesis > GDP-L-fucose synthesis > de novo biosynthesis (3)
